Pathway: Galactose metabolism - Exiguobacterium sp. U13-1
KEGG pathway exu00052
Organism: Exiguobacterium sp. U13-1 (Prokaryotes > Bacteria > Bacilli > Exiguobacterium)
Derived from the reference map by orthology, which does not show that the pathway is active here.
Class: Metabolism > Carbohydrate metabolism

Galactose degradation, Leloir pathway, galactose => alpha-D-glucose-1P (module M00632, complete in this genome)
Step 1: D-Galactose <=> alpha-D-Galactose (R10619, EC 5.1.3.3). Catalysed by aldose 1-epimerase: ESP131_03840, ESP131_04395.
Step 2: alpha-D-Galactose => alpha-D-Galactose 1-phosphate. ATP + alpha-D-Galactose <=> ADP + alpha-D-Galactose 1-phosphate (R01092, EC 2.7.1.6). Catalysed by galactokinase: ESP131_04380.
Step 3: alpha-D-Galactose 1-phosphate + UDP-glucose <=> UDP-alpha-D-galactose + D-Glucose 1-phosphate. UDP-glucose + alpha-D-Galactose 1-phosphate <=> D-Glucose 1-phosphate + UDP-alpha-D-galactose (R00955, EC 2.7.7.12). Catalysed by UDPglucose--hexose-1-phosphate uridylyltransferase: ESP131_04390.
Step 4: UDP-alpha-D-galactose <=> UDP-glucose. UDP-glucose <=> UDP-alpha-D-galactose (R00291, EC 5.1.3.2). Catalysed by UDP-glucose 4-epimerase: ESP131_16420, ESP131_04385.

Further reactions
- D-Tagatose 6-phosphate <=> D-Tagatose 1,6-bisphosphate. D-Tagatose 6-phosphate + ATP <=> D-Tagatose 1,6-bisphosphate + ADP (R03236, EC 2.7.1.11). Catalysed by 6-phosphofructokinase 1: ESP131_14365.
- D-Tagatose 6-phosphate <=> D-Tagatose 1,6-bisphosphate. CTP + D-Tagatose 6-phosphate <=> CDP + D-Tagatose 1,6-bisphosphate (R03237, EC 2.7.1.11). Catalysed by 6-phosphofructokinase 1: ESP131_14365.
- D-Tagatose 6-phosphate <=> D-Tagatose 1,6-bisphosphate. UTP + D-Tagatose 6-phosphate <=> UDP + D-Tagatose 1,6-bisphosphate (R03238, EC 2.7.1.11). Catalysed by 6-phosphofructokinase 1: ESP131_14365.
- D-Tagatose 6-phosphate <=> D-Tagatose 1,6-bisphosphate. ITP + D-Tagatose 6-phosphate <=> IDP + D-Tagatose 1,6-bisphosphate (R03239, EC 2.7.1.11). Catalysed by 6-phosphofructokinase 1: ESP131_14365.
- alpha-D-Glucose <=> alpha-D-Glucose 6-phosphate. ATP + alpha-D-Glucose <=> ADP + alpha-D-Glucose 6-phosphate (R01786, EC 2.7.1.2). Catalysed by glucokinase: ESP131_06985.
- Galactan => D-Galactose. Galactan + H2O <=> D-Galactose + Galactan (R01105, EC 3.2.1.23). Catalysed by beta-galactosidase: ESP131_04370.
- alpha-D-Galactosyl-(1->3)-1D-myo-inositol <=> D-Galactose + myo-Inositol. alpha-D-Galactosyl-(1->3)-1D-myo-inositol + H2O <=> myo-Inositol + D-Galactose (R01194, EC 3.2.1.22). Catalysed by alpha-galactosidase: ESP131_04375, ESP131_09500.
- Raffinose => Sucrose. Raffinose + H2O <=> D-Galactose + Sucrose (R01103, EC 3.2.1.22). Catalysed by alpha-galactosidase: ESP131_04375, ESP131_09500.
- Sucrose => D-Glucose + D-Fructose. Sucrose + H2O <=> D-Fructose + D-Glucose (R00801, EC 3.2.1.10, 3.2.1.20, 3.2.1.26). Catalysed by oligo-1,6-glucosidase: ESP131_15990, ESP131_12010; alpha-glucosidase: ESP131_03795; beta-fructofuranosidase: ESP131_06180.
- Raffinose => Melibiose. Raffinose + H2O <=> Melibiose + D-Fructose (R02410, EC 3.2.1.26). Catalysed by beta-fructofuranosidase: ESP131_06180.
- Melibiose => D-Galactose + D-Glucose. Melibiose + H2O <=> D-Galactose + D-Glucose (R01101, EC 3.2.1.22). Catalysed by alpha-galactosidase: ESP131_04375, ESP131_09500.
- Stachyose => D-Galactose + Raffinose. Stachyose + H2O <=> Raffinose + D-Galactose (R03634, EC 3.2.1.22). Catalysed by alpha-galactosidase: ESP131_04375, ESP131_09500.
- Stachyose => D-Gal alpha 1->6D-Gal alpha 1->6D-Glucose. Stachyose + H2O <=> D-Gal alpha 1->6D-Gal alpha 1->6D-Glucose + D-Fructose (R03635, EC 3.2.1.26). Catalysed by beta-fructofuranosidase: ESP131_06180.
- D-Gal alpha 1->6D-Gal alpha 1->6D-Glucose => Melibiose + D-Galactose. D-Gal alpha 1->6D-Gal alpha 1->6D-Glucose + H2O <=> D-Galactose + Melibiose (R05549, EC 3.2.1.22). Catalysed by alpha-galactosidase: ESP131_04375, ESP131_09500.
- D-Glucose 1-phosphate <=> UDP-glucose. UTP + D-Glucose 1-phosphate <=> Diphosphate + UDP-glucose (R00289, EC 2.7.7.9). Catalysed by UTP--glucose-1-phosphate uridylyltransferase: ESP131_00065, ESP131_09265.
- D-Glucose 1-phosphate <=> alpha-D-Glucose 6-phosphate (R00959, EC 5.4.2.2). Catalysed by phosphoglucomutase: ESP131_06015.
- 3-beta-D-Galactosyl-sn-glycerol <=> Glycerol + D-Galactose. 3-beta-D-Galactosyl-sn-glycerol + H2O <=> D-Galactose + Glycerol (R01104, EC 3.2.1.22). Catalysed by alpha-galactosidase: ESP131_04375, ESP131_09500.
- Epimelibiose <=> D-Mannose + D-Galactose. Epimelibiose + H2O <=> D-Mannose + D-Galactose (R01329, EC 3.2.1.22). Catalysed by alpha-galactosidase: ESP131_04375, ESP131_09500.
- Melibiitol <=> D-Sorbitol + D-Galactose. Melibiitol + H2O <=> D-Sorbitol + D-Galactose (R02926, EC 3.2.1.22). Catalysed by alpha-galactosidase: ESP131_04375, ESP131_09500.

Modules complete in this genome
- Galactose degradation, Leloir pathway, galactose => alpha-D-glucose-1P (M00632)
- UDP-Gal biosynthesis, Gal => UDP-Gal (M00554)
